One subsystem of AGORA2 Parabacteroides distasonis ERR2221168, a genome-scale metabolic model of Parabacteroides distasonis ERR2221168, version 2.01: 9 reactions and 15 genes.
Reactions are grouped by the subsystem they have in other AGORA2 strains.

- L-alanine + H2O + NAD+ <=> H+ + NADH + Ammonium + Pyruvate in the cytoplasm. Alanine dehydrogenase (EC 1.4.1.1), encoded by ERR2221168.contigs.RAST.CDS.1410 or ERR2221168.contigs.RAST.CDS.3811.
- L-alanine <=> D-alanine in the cytoplasm. Alanine Racemase (EC 5.1.1.1), encoded by ERR2221168.contigs.RAST.CDS.2777.
- 2 D-alanine + ATP => ADP + D-Alanyl-D-alanine + H+ + phosphate in the cytoplasm. D-alanine--D-alanine ligase (EC 6.3.2.4), no gene assigned.
- L-aspartate + ATP + L-citrulline => AMP + N(omega)-(L-Arginino)succinate + H+ + Diphosphate in the cytoplasm. Argininosuccinate Synthase (EC 6.3.4.5), encoded by ERR2221168.contigs.RAST.CDS.2425.
- N(omega)-(L-Arginino)succinate <=> L-arginine + Fumarate in the cytoplasm. Argininosuccinate Lyase (EC 4.3.2.1), encoded by ERR2221168.contigs.RAST.CDS.3510.
- L-aspartate + ATP + L-glutamine + H2O => AMP + L-asparagine + L-glutamate + H+ + Diphosphate in the cytoplasm. Asparagine Synthase (Glutamine-Hydrolysing) (EC 6.3.5.4), encoded by ERR2221168.contigs.RAST.CDS.672 or ERR2221168.contigs.RAST.CDS.2299.
- 2-Oxoglutarate + L-aspartate <=> L-glutamate + Oxaloacetate in the cytoplasm. Aspartate Transaminase (EC 2.6.1.1), encoded by ERR2221168.contigs.RAST.CDS.1894 or ERR2221168.contigs.RAST.CDS.1338 or ERR2221168.contigs.RAST.CDS.1803 or ERR2221168.contigs.RAST.CDS.1303 or ERR2221168.contigs.RAST.CDS.856 or ERR2221168.contigs.RAST.CDS.3914.
- L-aspartate + ATP + Ammonium => AMP + L-asparagine + H+ + Diphosphate in the cytoplasm. asparagine synthetase (EC 6.3.1.1), encoded by ERR2221168.contigs.RAST.CDS.3485.
- L-aspartate => Fumarate + Ammonium in the cytoplasm. L-aspartase (EC 4.3.1.1), encoded by ERR2221168.contigs.RAST.CDS.1208.

Genes: ERR2221168.contigs.RAST.CDS.1410, ERR2221168.contigs.RAST.CDS.3811, ERR2221168.contigs.RAST.CDS.2777, ERR2221168.contigs.RAST.CDS.3510, ERR2221168.contigs.RAST.CDS.2425, ERR2221168.contigs.RAST.CDS.672, ERR2221168.contigs.RAST.CDS.2299, ERR2221168.contigs.RAST.CDS.3485, ERR2221168.contigs.RAST.CDS.1208, ERR2221168.contigs.RAST.CDS.1894, ERR2221168.contigs.RAST.CDS.1338, ERR2221168.contigs.RAST.CDS.1803, ERR2221168.contigs.RAST.CDS.1303, ERR2221168.contigs.RAST.CDS.856, ERR2221168.contigs.RAST.CDS.3914

Subsystem: Alanine and aspartate metabolism